EMBL GEMs Geodermatophilus saharensis DSM 45423: Murein Biosynthesis
Organism: Geodermatophilus saharensis DSM 45423
11 reactions and 7 genes.
The model file names no subsystems; reactions are grouped by the subsystem or pathway that their identifiers have in BiGG, VMH, KEGG or MetaCyc, so a group may be only a fragment of its pathway.

reaction | equation | compartment | EC | gene rule | PMID
Murein D,D-carboxypeptidase (murein5p3p) (periplasm) | H2O + Two linked disacharide pentapeptide and tripeptide murein units (uncrosslinked, middle of chain) => D-Alanine + Two linked disacharide tetrapeptide and tripeptide murein units (uncrosslinked, middle of chain) | periplasm | 3.4.16.4 | WP_089405227.1 | -
Murein L,D-carboxypeptidase (murein4p3p) (periplasm) | H2O + Two linked disacharide tetrapeptide and tripeptide murein units (uncrosslinked, middle of chain) => D-Alanine + Two linked disacharide tripeptide murein units (uncrosslinked, middle of chain) | periplasm | 3.4.17.13 | - | -
Murein polymerizing transglycosylase | 2 Undecaprenyl-diphospho-N-acetylmuramoyl-(N-acetylglucosamine)-L-ala-D-glu-meso-2,6-diaminopimeloyl-D-ala-D-ala [cytosol] => 2 H+ [cytosol] + 2 Undecaprenyl diphosphate [cytosol] + Two linked disacharide pentapeptide murein units (uncrosslinked, middle of chain) [periplasm] | several | - | WP_089404011.1 or WP_089405474.1 or WP_089406010.1 or (WP_089405474.1 and WP_089405537.1) | -
Murein crosslinking transpeptidase 1A:(A2pm->D-ala) (periplasm) | Two linked disacharide pentapeptide murein units (uncrosslinked, middle of chain) => D-Alanine + Two disacharide linked murein units, pentapeptide crosslinked tetrapeptide (A2pm->D-ala) (middle of chain) | periplasm | - | WP_089403403.1 or WP_089404011.1 or WP_089405438.1 or WP_089405474.1 | -
Murein D,D-carboxypeptidase (murein5px4p) (periplasm) | H2O + Two disacharide linked murein units, pentapeptide crosslinked tetrapeptide (A2pm->D-ala) (middle of chain) => D-Alanine + Two disacharide linked murein units, tetrapeptide corsslinked tetrapeptide (A2pm->D-ala) (middle of chain) | periplasm | 3.4.16.4 | WP_089405227.1 | -
Murein crosslinking transpeptidase 1B:(A2pm->A2pm) (periplasm) | Two linked disacharide pentapeptide murein units (uncrosslinked, middle of chain) => D-Alanyl-D-alanine + Two disacharide linked murein units, pentapeptide corsslinked tripeptide (A2pm->A2pm) (middle of chain) | periplasm | - | WP_089404011.1 or WP_089405438.1 or WP_089405474.1 | -
Murein D,D-carboxypeptidase (murein5p5p) (periplasm) | H2O + Two linked disacharide pentapeptide murein units (uncrosslinked, middle of chain) => D-Alanine + Two linked disacharide pentapeptide and tetrapeptide murein units (uncrosslinked, middle of chain) | periplasm | 3.4.16.4 | WP_089405227.1 | -
Murein D,D-carboxypeptidase (murein5p4p) (periplasm) | H2O + Two linked disacharide pentapeptide and tetrapeptide murein units (uncrosslinked, middle of chain) => D-Alanine + Two linked disacharide tetrapeptide murein units (uncrosslinked, middle of chain) | periplasm | 3.4.16.4 | WP_089405227.1 | -
Murein polymerizing transglycosylase 2 (three linked units) | Undecaprenyl-diphospho-N-acetylmuramoyl-(N-acetylglucosamine)-L-ala-D-glu-meso-2,6-diaminopimeloyl-D-ala-D-ala [cytosol] + Two linked disacharide pentapeptide murein units (uncrosslinked, middle of chain) [periplasm] => H+ [cytosol] + Undecaprenyl diphosphate [cytosol] + Three linked disacharide pentapeptide murein units (uncrosslinked, middle of chain) [periplasm] | several | - | WP_089404011.1 or WP_089405474.1 or (WP_089405474.1 and WP_089405537.1) | -
Murein crosslinking transpeptidase 1A:(A2pm->D-ala) (periplasm) | Three linked disacharide pentapeptide murein units (uncrosslinked, middle of chain) => 2 D-Alanine + Three disacharide linked murein units (pentapeptide crosslinked tetrapeptide (A2pm->D-ala) tetrapeptide corsslinked tetrapeptide (A2pm->D-ala)) (middle of chain) | periplasm | - | WP_089403403.1 or WP_089404011.1 or WP_089405438.1 or WP_089405474.1 | -
Murein D,D-carboxypeptidase (murein5px4px4p) (periplasm) | H2O + Three disacharide linked murein units (pentapeptide crosslinked tetrapeptide (A2pm->D-ala) tetrapeptide corsslinked tetrapeptide (A2pm->D-ala)) (middle of chain) => D-Alanine + Three disacharide linked murein units (tetrapeptide crosslinked tetrapeptide (A2pm->D-ala) & tetrapeptide corsslinked tetrapeptide (A2pm->D-ala)) (middle of chain) | periplasm | 3.4.16.4 | WP_089405227.1 | -

Genes: WP_089403403.1, WP_089404011.1, WP_089405438.1, WP_089405474.1, WP_089405227.1, WP_089406010.1, WP_089405537.1